A KEGG organism pathway
Organism: Anguilla anguilla (European eel) (Eukaryotes > Animals > Fishes > other Teleostei)
Derived from the reference map by orthology, which does not show that the pathway is active here.

[Interactions and regulation (reference wiring, genes placed by orthology)]
* The complex of igf1ra/118227904 [IGF1R] + 118216348 [INS] group (118216348 [INS], 118235395 [INS], 118235396 [INS], 118235397 [INS]) activates irs1 group (irs1, irs4b, 118229152 [IRS1], 118214118 [IRS2], 118234975 [IRS2]).
* The complex of igf1ra/118227904 [IGF1R] + 118216348 [INS] group indirectly activates nras group (nras, rras, 118215356 [HRAS], 118227896 [HRAS], zgc:55558, 118218999 [KRAS], si:ch73-116o1.2, 118215423 [RRAS2], 118228079 [RRAS2]).
* irs1 group activates pik3cb group (pik3cb, pik3cd, pik3r1, pik3r2, pik3r3b, zgc:158659, 118225726 [PIK3CA_B_D], 118229817 [PIK3CA_B_D], 118206252 [PIK3R1_2_3], 118228853 [PIK3R1_2_3]).
* pik3cb group activates Phosphatidylinositol-3,4,5-trisphosphate by phosphorylation.
* Phosphatidylinositol-3,4,5-trisphosphate activates pdpk1b/118217213 [PDPK1].
* pdpk1b/118217213 [PDPK1] activates akt2 group (akt2, akt3a, akt1, 118221018 [AKT], 118229023 [AKT], 118236468 [AKT]) by phosphorylation.
* akt2 group inhibits the complex of tsc2 + tsc1a/118212859 [TSC1] by phosphorylation.
* The complex of tsc2 + tsc1a/118212859 [TSC1] inhibits rhebl1/rheb/118234412 [RHEB].
* rhebl1/rheb/118234412 [RHEB] activates the complex of deptor/si:dkeyp-97e7.9/118233806 [DEPTOR] + mtor + akt1s1 + mlst8.
* The complex of deptor/si:dkeyp-97e7.9/118233806 [DEPTOR] + mtor + akt1s1 + mlst8 activates igbp1 and rps6kb1a/118209632 [RPS6KB]/118227797 [RPS6KB].
* The complex of deptor/si:dkeyp-97e7.9/118233806 [DEPTOR] + mtor + akt1s1 + mlst8 inhibits ulk1a/ulk1b/ulk2 and atg13 by phosphorylation.
* rps6kb1a/118209632 [RPS6KB]/118227797 [RPS6KB] indirectly inhibits irs1 group.
* igbp1 activates ppp2cb group (ppp2cb, ppp2cab, 118206406 [PPP2C], 118223047 [PPP2C]).
* ppp2cb group inhibits ulk1a/ulk1b/ulk2 by dephosphorylation.
* ulk1a/ulk1b/ulk2 activates atg2a/atg2b, rb1cc1, atg13, becn1 and 118227463 [AMBRA1] by phosphorylation.
* ulk1a/ulk1b/ulk2 activates atg14.
* ulk1a/ulk1b/ulk2 binds atg101.
* atg13 activates atg9a/atg9b, atg14 and vmp1/118235617 [VMP1].
* atg13 binds rb1cc1 and atg101.
* rb1cc1 activates atg16l1/atg16l2/118229457 [ATG16L1].
* vmp1/118235617 [VMP1] activates becn1.
* becn1 activates nrbf2b and pik3c3.
* nrbf2b activates pik3c3.
* pik3c3 activates 1-Phosphatidyl-D-myo-inositol by phosphorylation.
* atg14 activates nrbf2b.
* atg14 binds becn1.
* atg2a/atg2b binds wipi1 group (wipi1, wdr45, wdr45b, 118216603 [WIPI1_2]).
* wipi1 group activates atg16l1/atg16l2/118229457 [ATG16L1].
* 118227463 [AMBRA1] activates becn1 by phosphorylation.
* 118227463 [AMBRA1] activates traf6.
* traf6 activates ulk1a/ulk1b/ulk2 by ubiquitination.
* nras group indirectly activates pdpk1b/118217213 [PDPK1].
* nras group activates raf1b.
* raf1b activates map2k1/map2k2a/map2k2b by phosphorylation.
* map2k1/map2k2a/map2k2b activates mapk1/mapk3/118220249 [ERK] by phosphorylation.
* mapk1/mapk3/118220249 [ERK] activates the complex of tsc2 + tsc1a/118212859 [TSC1] by phosphorylation.
* ptenb/118218023 [PTEN] inhibits Phosphatidylinositol-3,4,5-trisphosphate by dephosphorylation.
* deptor/si:dkeyp-97e7.9/118233806 [DEPTOR] inhibits mtor.
* The complex of c9orf72 + wdr41 activates rab39bb group (rab39bb, 118225373 [RAB8A], 118228933 [RAB8A], 118236279 [RAB39B]).
* rab39bb group binds GDP.
* c9orf72 binds ulk1a/ulk1b/ulk2, atg13 and rb1cc1.
* rab39bb group binds GTP.
* rab39bb group activates sqstm1.
* hif1al/hif1aa/118229931 [HIF1A] indirectly activates ddit4 and bnip3/zgc:73226/118217868 [BNIP3].
* bnip3/zgc:73226/118217868 [BNIP3] inhibits rhebl1/rheb/118234412 [RHEB] and the complex of 118225426 [BCL2]/118233789 [BCL2] + bcl2l1.
* The complex of 118225426 [BCL2]/118233789 [BCL2] + bcl2l1 inhibits becn1.
* ddit4 activates the complex of tsc2 + tsc1a/118212859 [TSC1].
* 118207526 [PRKCD]/118207872 [PRKCD]/118210592 [PRKCD] activates mapk10 group (mapk10, mapk8a, mapk8b, mapk9, 118236139 [JNK]).
* mapk10 group inhibits the complex of 118225426 [BCL2]/118233789 [BCL2] + bcl2l1 by phosphorylation.
* rragca/118234653 [RRAGC_D] activates the complex of deptor/si:dkeyp-97e7.9/118233806 [DEPTOR] + mtor + akt1s1 + mlst8.
* mlst8 binds mtor.
* stk11/118230589 [STK11] activates prkaa2/118206348 [PRKAA]/118213121 [PRKAA] by phosphorylation.
* prkaa2/118206348 [PRKAA]/118213121 [PRKAA] activates the complex of tsc2 + tsc1a/118212859 [TSC1] by phosphorylation.
* 118206983 [CAMKK2] activates prkaa2/118206348 [PRKAA]/118213121 [PRKAA] by phosphorylation.
* map3k7/118208640 [MAP3K7] activates prkaa2/118206348 [PRKAA]/118213121 [PRKAA] by phosphorylation.
* prkacba group (prkacba, 118216144 [PKA], 118221335 [PKA], 118228903 [PKA]) inhibits prkaa2/118206348 [PRKAA]/118213121 [PRKAA], ulk1a/ulk1b/ulk2, atg13 and gabarapl2 group (gabarapl2, map1lc3a, map1lc3b, map1lc3c, map1lc3cl, zgc:92606, 118223287 [GABARAP], 118226795 [GABARAP], 118235849 [GABARAP]) by phosphorylation.
* prkacba group activates akt1s1 by phosphorylation.
* akt1s1 inhibits mtor.
* itpr1b/118207405 [ITPR1] inhibits becn1.
* tp53inp2b activates vmp1/118235617 [VMP1] and gabarapl2 group.
* stx17 activates atg14.
* supt20h/118208834 [SUPT20H] activates atg9a/atg9b.
* sh3glb1a/sh3glb1b activates uvrag and atg9a/atg9b.
* uvrag indirectly inhibits atg14.
* uvrag activates becn1.
* ern2/118216823 [ERN1] indirectly activates mapk10 group.
* eif2ak3 activates eif2s1a by phosphorylation.
* eif2ak4 activates eif2s1a by phosphorylation.
* dapk1 group (dapk1, 118212674 [DAPK], 118215838 [DAPK], 118223392 [DAPK], 118226210 [DAPK], 118228102 [DAPK], 118228891 [DAPK], 118233904 [DAPK]) activates becn1 by phosphorylation.
* 118224014 [BAD]/118234823 [BAD] inhibits the complex of 118225426 [BCL2]/118233789 [BCL2] + bcl2l1.
* 118236432 [HMGB1] activates becn1.
* pik3r4 activates pik3c3.
* mtmr3/mtmr4/118212600 [MTMR3_4] inhibits 1-Phosphatidyl-1D-myo-inositol 3-phosphate by dephosphorylation.
* 1-Phosphatidyl-1D-myo-inositol 3-phosphate activates wipi1 group and zfyve1/si:ch211-11n16.2.
* mtmr14 inhibits 1-Phosphatidyl-1D-myo-inositol 3-phosphate by dephosphorylation.
* atg7 activates atg12 and gabarapl2 group.
* atg12 binds atg5.
* atg10 activates atg12.
* atg16l1/atg16l2/118229457 [ATG16L1] binds the complex of atg5 + atg12.
* rab33ba/zgc:101559 activates atg16l1/atg16l2/118229457 [ATG16L1].
* The complex of atg12 + atg5 + atg16l1/atg16l2/118229457 [ATG16L1] activates atg3.
* The complex of atg12 + atg5 + atg16l1/atg16l2/118229457 [ATG16L1] indirectly activates gabarapl2 group.
* atg3 activates gabarapl2 group.
* prkcq/118219037 [PRKCQ] indirectly activates gabarapl2 group.
* atg4da group (atg4da, atg4b, atg4c, atg4a) activates gabarapl2 group.
* 118213703 [CFLAR]/118222872 [CFLAR] inhibits atg3.
* Phosphatidylethanolamine binds gabarapl2 group.
* gabarapl2 group binds sqstm1 group (sqstm1, nbr1b, optn, calcoco2, tax1bp1b, wdfy3, 118220731 [NBR1], 118233734 [TAX1BP1], 118212838 [WDFY3]).
* sqstm1 group binds ubc group (ubc, ubb, 118225582 [RP-L40e], 118228946 [RP-L40e], 118218414 [RP-S27Ae], 118219708 [RP-S27Ae]).
* stx17 binds snap29.
* snap29 binds vamp8/si:ch73-234b20.5.
* ykt6/118206765 [YKT6] binds snap29.
* snap29 binds stx7l.
* gabarapl2 group binds epg5, plekhm1, vps11 group (vps11, vps16, vps33a, vps39, vps41, 118230294 [VPS18]), birc6 and gorasp2/118226325 [GORASP]/118234717 [GORASP].
* epg5 binds rab7b group (rab7b, rab7a, 118207699 [RAB7A], zgc:100918).
* gorasp2/118226325 [GORASP]/118234717 [GORASP] binds lamp1a/lamp2.
* vps11 group binds rab7b group.
* plekhm1 binds rab7b group.

[Genes]
* pik3c3 (118232028): phosphatidylinositol 3-kinase catalytic subunit type 3 isoform X1 [K00914; EC 2.7.1.137]
* pik3cb (118209617): phosphatidylinositol 4,5-bisphosphate 3-kinase catalytic subunit beta isoform [K00922; EC 2.7.1.153]
* pik3cd (118211053): phosphatidylinositol 4,5-bisphosphate 3-kinase catalytic subunit delta isoform [K00922; EC 2.7.1.153]
* zgc:158659 (118223556): phosphatidylinositol 4,5-bisphosphate 3-kinase catalytic subunit alpha isoform isoform X1 [K00922; EC 2.7.1.153]
* 118225726: phosphatidylinositol-4,5-bisphosphate 3-kinase catalytic subunit alpha/beta/delta [K00922; EC 2.7.1.153]
* 118229817: phosphatidylinositol-4,5-bisphosphate 3-kinase catalytic subunit alpha/beta/delta [K00922; EC 2.7.1.153]
* 118218023: phosphatidylinositol 3,4,5-trisphosphate 3-phosphatase and dual-specificity protein phosphatase PTEN-like [K01110; EC 3.1.3.16, 3.1.3.48, 3.1.3.67]
* ptenb (118220705): phosphatidylinositol 3,4,5-trisphosphate 3-phosphatase and dual-specificity protein phosphatase PTEN isoform X1 [K01110; EC 3.1.3.16, 3.1.3.48, 3.1.3.67]
* ctsba (118230342): cathepsin B [K01363; EC 3.4.22.1]
* ctsla (118206787): cathepsin La isoform X1 [K01365; EC 3.4.22.15]
* ctsl.1 (118209637): cathepsin L.1 [K01365; EC 3.4.22.15]
* 118212152: cathepsin L1-like [K01365; EC 3.4.22.15]
* cts12 (118224771): cathepsin L1 [K01365; EC 3.4.22.15]
* 118226257: cathepsin L1-like isoform X1 [K01365; EC 3.4.22.15]
* ctsd (118215248): cathepsin D [K01379; EC 3.4.23.5]
* napsa (118216291): napsin-A [K01379; EC 3.4.23.5]
* 118228397: cathepsin D [K01379; EC 3.4.23.5]
* 118224014: Bcl-2-antagonist of cell death [K02158]
* 118234823: Bcl-2-antagonist of cell death [K02158]
* 118225426: apoptosis regulator Bcl-2 [K02161]
* 118233789: apoptosis regulator Bcl-2 [K02161]
* 118206252: phosphoinositide-3-kinase regulatory subunit alpha/beta/delta [K02649]
* pik3r1 (118212644): phosphatidylinositol 3-kinase regulatory subunit alpha isoform X1 [K02649]
* pik3r2 (118225456): phosphatidylinositol 3-kinase regulatory subunit beta isoform X1 [K02649]
* pik3r3b (118225588): phosphoinositide-3-kinase, regulatory subunit 3b (gamma) isoform X1 [K02649]
* 118228853: phosphoinositide-3-kinase regulatory subunit alpha/beta/delta [K02649]
* 118215356: GTPase HRas [K02833]
* 118227896: GTPase HRas [K02833]
* 118225582: ubiquitin-60S ribosomal protein L40 [K02927]
* 118228946: ubiquitin-60S ribosomal protein L40 [K02927]
* 118218414: ubiquitin-40S ribosomal protein S27a [K02977]
* 118219708: ubiquitin-40S ribosomal protein S27a-like [K02977]
* traf6 (118215287): TNF receptor-associated factor 6 [K03175; EC 2.3.2.27]
* eif2s1a (118214352): eukaryotic translation initiation factor 2 subunit 1a [K03237]
* 118216144: cAMP-dependent protein kinase catalytic subunit alpha isoform X1 [K04345; EC 2.7.11.11]
* 118221335: cAMP-dependent protein kinase catalytic subunit alpha [K04345; EC 2.7.11.11]
* prkacba (118226503): protein kinase, cAMP-dependent, catalytic, beta a isoform X1 [K04345; EC 2.7.11.11]
* 118228903: cAMP-dependent protein kinase catalytic subunit beta-like isoform X1 [K04345; EC 2.7.11.11]
* raf1b (118210668): RAF proto-oncogene serine/threonine-protein kinase isoform X1 [K04366; EC 2.7.11.1]
* map2k1 (118214767): dual specificity mitogen-activated protein kinase kinase 1 [K04368; EC 2.7.12.2]
* map2k2a (118226171): dual specificity mitogen-activated protein kinase kinase 2a [K04369; EC 2.7.12.2]
* map2k2b (118230058): dual specificity mitogen-activated protein kinase kinase 2b [K04369; EC 2.7.12.2]
* mapk1 (118206414): mitogen-activated protein kinase 1 [K04371; EC 2.7.11.24]
* mapk3 (118216741): mitogen-activated protein kinase 3 [K04371; EC 2.7.11.24]
* 118220249: mitogen-activated protein kinase 1-like isoform X1 [K04371; EC 2.7.11.24]
* 118206406: serine/threonine-protein phosphatase 2A catalytic subunit beta isoform [K04382; EC 3.1.3.16]
* ppp2cb (118213062): serine/threonine-protein phosphatase 2A catalytic subunit beta isoform [K04382; EC 3.1.3.16]
* 118223047: serine/threonine-protein phosphatase 2A catalytic subunit alpha isoform-like [K04382; EC 3.1.3.16]
* ppp2cab (118236400): serine/threonine-protein phosphatase 2A catalytic subunit alpha isoform [K04382; EC 3.1.3.16]
* 118208640: mitogen-activated protein kinase kinase kinase 7-like isoform X1 [K04427; EC 2.7.11.25]
* map3k7 (118230511): mitogen-activated protein kinase kinase kinase 7 isoform X1 [K04427; EC 2.7.11.25]
* mapk10 (118212863): mitogen-activated protein kinase 10 isoform X1 [K04440; EC 2.7.11.24]
* mapk8a (118217861): mitogen-activated protein kinase 8 isoform X1 [K04440; EC 2.7.11.24]
* mapk8b (118220848): mitogen-activated protein kinase 8 isoform X1 [K04440; EC 2.7.11.24]
* mapk9 (118223663): mitogen-activated protein kinase 9 isoform X1 [K04440; EC 2.7.11.24]
* 118236139: mitogen-activated protein kinase 9-like [K04440; EC 2.7.11.24]
* akt2 (118209642): RAC-beta serine/threonine-protein kinase [K04456; EC 2.7.11.1]
* akt3a (118217744): RAC-gamma serine/threonine-protein kinase [K04456; EC 2.7.11.1]
* 118221018: RAC-gamma serine\/threonine-protein kinase-like [K04456; EC 2.7.11.1]
* 118229023: RAC-alpha serine\/threonine-protein kinase-like [K04456; EC 2.7.11.1]
* akt1 (118235210): RAC-alpha serine/threonine-protein kinase [K04456; EC 2.7.11.1]
* 118236468: RAC-beta serine\/threonine-protein kinase-like [K04456; EC 2.7.11.1]
* 118216348: insulin [K04526]
* 118235395: insulin-like [K04526]
* 118235396: insulin-like [K04526]
* 118235397: insulin-like [K04526]
* bcl2l1 (118211291): bcl-2-like protein 1 [K04570]
* 118209632: ribosomal protein S6 kinase beta-1 isoform X1 [K04688; EC 2.7.11.1]
* 118227797: ribosomal protein S6 kinase beta-2-like isoform X1 [K04688; EC 2.7.11.1]
* rps6kb1a (118234815): ribosomal protein S6 kinase beta-1 [K04688; EC 2.7.11.1]
* 118213703: CASP8 and FADD-like apoptosis regulator [K04724]
* 118222872: CASP8 and FADD-like apoptosis regulator [K04724]
* 118207405: inositol 1,4,5-trisphosphate receptor type 1 isoform X1 [K04958]
* itpr1b (118211513): inositol 1,4,5-trisphosphate receptor type 1 isoform X1 [K04958]
* igf1ra (118215508): insulin-like growth factor 1a receptor isoform X1 [K05087; EC 2.7.10.1]
* 118227904: insulin-like growth factor 1 receptor isoform X1 [K05087; EC 2.7.10.1]
* tbk1 (118232151): serine\/threonine-protein kinase TBK1 isoform X1 [K05410; EC 2.7.11.10]
* 118207526: protein kinase C delta type-like [K06068; EC 2.7.11.13]
* 118207872: protein kinase C delta type-like isoform X1 [K06068; EC 2.7.11.13]
* 118210592: protein kinase C delta type-like isoform X1 [K06068; EC 2.7.11.13]
* 118217213: 3-phosphoinositide-dependent protein kinase 1-like [K06276; EC 2.7.11.1]
* pdpk1b (118220815): 3-phosphoinositide-dependent protein kinase 1 isoform X1 [K06276; EC 2.7.11.1]
* lamp1a (118213977): lysosomal-associated membrane protein 1/2 [K06528]
* lamp2 (118222584): lysosomal-associated membrane protein 1/2 [K06528]
* 118214118: insulin receptor substrate 2-like [K07187]
* irs4b (118223117): insulin receptor substrate 2-B isoform X1 [K07187]
* 118234975: insulin receptor substrate 2-B-like [K07187]
* 118206348: 5'-AMP-activated protein kinase catalytic subunit alpha-1-like [K07198; EC 2.7.11.31]
* 118213121: 5'-AMP-activated protein kinase catalytic subunit alpha-1 [K07198; EC 2.7.11.31]
* prkaa2 (118226632): 5'-AMP-activated protein kinase catalytic subunit alpha-2 [K07198; EC 2.7.11.31]
* mtor (118207974): serine\/threonine-protein kinase mTOR isoform X1 [K07203; EC 2.7.11.1]
* 118212859: tuberous sclerosis 1 [K07206]
* tsc1a (118237071): tuberous sclerosis 1 [K07206]
* tsc2 (118220763): tuberous sclerosis 2 [K07207]
* rhebl1 (118210575): Ras homolog enriched in brain [K07208]
* rheb (118225521): Ras homolog enriched in brain [K07208]
* 118234412: Ras homolog enriched in brain [K07208]
* stk11 (118226569): serine\/threonine-protein kinase STK11 [K07298; EC 2.7.11.1]
* 118230589: serine\/threonine-protein kinase STK11-like [K07298; EC 2.7.11.1]
* 118206983: calcium\/calmodulin-dependent protein kinase kinase 2-like isoform X1 [K07359; EC 2.7.11.17]
* zgc:55558 (118216525): GTPase HRas [K07827]
* 118218999: GTPase KRas [K07827]
* nras (118208260): GTPase NRas [K07828]
* 118215423: Ras-related protein R-Ras2 [K07830]
* rras (118217335): ras-related protein R-Ras [K07830]
* 118228079: Ras-related protein R-Ras2 [K07830]
* si:ch73-116o1.2 (118223901): ras-related protein M-Ras [K07831]
* rab7b (118206546): Ras-related protein Rab-7A [K07897; EC 3.6.5.2]
* 118207699: Ras-related protein Rab-7A [K07897; EC 3.6.5.2]
* rab7a (118211183): Ras-related protein Rab-7A [K07897; EC 3.6.5.2]
* zgc:100918 (118213405): Ras-related protein Rab-7A [K07897; EC 3.6.5.2]
* 118225373: ras-related protein Rab-8A [K07901]
* 118228933: ras-related protein Rab-8A-like [K07901]
* zgc:101559 (118223177): Ras-related protein Rab-33B [K07920]
* rab33ba (118228058): Ras-related protein Rab-33B [K07920]
* rab39bb (118224363): Ras-related protein Rab-39B [K07925]
* 118236279: Ras-related protein Rab-39B [K07925]
* mlst8 (118219510): target of rapamycin complex subunit LST8 [K08266]
* hif1al (118209396): hypoxia-inducible factor 1 alpha [K08268]
* hif1aa (118229087): hypoxia-inducible factor 1 alpha [K08268]
* 118229931: hypoxia-inducible factor 1 alpha [K08268]
* ulk2 (118209756): serine\/threonine-protein kinase ULK2 isoform X1 [K08269; EC 2.7.11.1]
* ddit4 (118217143): DNA-damage-inducible transcript 4 [K08270]
* atg13 (118227490): autophagy-related protein 13 [K08331]
* pik3r4 (118235052): phosphoinositide 3-kinase regulatory subunit 4 isoform X1 [K08333; EC 2.7.11.1]
* becn1 (118220722): beclin [K08334]
* atg12 (118214555): ubiquitin-like protein ATG12 [K08336]
* atg7 (118211368): ubiquitin-like modifier-activating enzyme ATG7 isoform X1 [K08337]
* atg5 (118236454): autophagy-related protein 5 [K08339]
* gabarapl2 (118215690): gamma-aminobutyric acid receptor-associated protein-like 2 [K08341]
* zgc:92606 (118221613): gamma-aminobutyric acid receptor-associated protein-like 1 [K08341]
* 118223287: gamma-aminobutyric acid receptor-associated protein-like [K08341]
* 118226795: gamma-aminobutyric acid receptor-associated protein-like 2 [K08341]
* 118235849: gamma-aminobutyric acid receptor-associated protein [K08341]
* atg4da (118220954): cysteine protease ATG4 [K08342; EC 3.4.22.-]
* atg4b (118226249): cysteine protease ATG4 [K08342; EC 3.4.22.-]
* atg4c (118226269): cysteine protease ATG4 [K08342; EC 3.4.22.-]
* atg4a (118234995): cysteine protease ATG4 [K08342; EC 3.4.22.-]
* atg3 (118214546): ubiquitin-like-conjugating enzyme ATG3 [K08343]
* stx7l (118230660): syntaxin 7 [K08488]
* stx17 (118208110): syntaxin 17 [K08491]
* snap29 (118237440): synaptosomal-associated protein 29 [K08509]
* vamp8 (118206650): vesicle-associated membrane protein 8 [K08512]
* si:ch73-234b20.5 (118213067): vesicle-associated membrane protein 8 [K08512]
* 118206765: synaptobrevin homolog YKT6 [K08516]
* ykt6 (118212511): synaptobrevin homolog YKT6 [K08516]
* ubc (118212292): polyubiquitin-C [K08770]
* ubb (118236660): polyubiquitin-B [K08770]
* dapk1 (118206435): death-associated protein kinase 1 [K08803; EC 2.7.11.1]
* 118212674: death-associated protein kinase 1-like isoform X1 [K08803; EC 2.7.11.1]
* 118215838: death-associated protein kinase 3-like isoform X1 [K08803; EC 2.7.11.1]
* 118223392: death-associated protein kinase 2-like [K08803; EC 2.7.11.1]
* 118226210: death-associated protein kinase 3-like [K08803; EC 2.7.11.1]
* 118228102: death-associated protein kinase 2-like isoform X1 [K08803; EC 2.7.11.1]
* 118228891: death-associated protein kinase 3-like [K08803; EC 2.7.11.1]
* 118233904: death-associated protein kinase 2-like isoform X1 [K08803; EC 2.7.11.1]
* 118216823: serine\/threonine-protein kinase\/endoribonuclease IRE1-like [K08852; EC 2.7.11.1, 3.1.26.-]
* ern2 (118220367): serine/threonine-protein kinase/endoribonuclease IRE1 [K08852; EC 2.7.11.1, 3.1.26.-]
* eif2ak3 (118226796): eukaryotic translation initiation factor 2-alpha kinase 3 [K08860; EC 2.7.11.1]
* map1lc3a (118211489): microtubule-associated proteins 1A/1B light chain 3A [K10435]
* map1lc3b (118215716): microtubule-associated proteins 1A/1B light chain 3B [K10435]
* map1lc3c (118221313): microtubule-associated proteins 1A/1B light chain 3C [K10435]
* map1lc3cl (118222191): microtubule-associated proteins 1A/1B light chain 3C [K10435]
* birc6 (118218320): baculoviral IAP repeat-containing protein 6 [K10586; EC 2.3.2.23]
* 118236432: high mobility group protein B1-like [K10802]
* sh3glb1a (118225625): endophilin-B1 [K11248]
* sh3glb1b (118230361): endophilin-B1 [K11248]
* 118214576: TRAF family member-associated NF-kappa-B activator [K12650]
* tank (118224000): TRAF family member-associated NF-kappa-B activator [K12650]
* sqstm1 (118223874): sequestosome-1 [K14381]
* zgc:73226 (118212186): BCL2/adenovirus E1B 19 kDa protein-interacting protein 3 isoform X1 [K15464]
* 118217868: BCL2/adenovirus E1B 19 kDa protein-interacting protein 3-like [K15464]
* bnip3 (118220825): BCL2/adenovirus E1B 19 kDa protein-interacting protein 3 [K15464]
* irs1 (118210068): insulin receptor substrate 1 [K16172]
* 118229152: insulin receptor substrate 1 [K16172]
* akt1s1 (118216957): proline-rich AKT1 substrate 1 [K16184]
* rragca (118210335): Ras-related GTP-binding protein C/D [K16186]
* 118234653: Ras-related GTP-binding protein C/D [K16186]
* eif2ak4 (118235282): eIF-2-alpha kinase GCN2 [K16196; EC 2.7.11.1]
* rb1cc1 (118233407): RB1-inducible coiled-coil protein 1 [K17589]
* si:ch211-11n16.2 (118209962): zinc finger FYVE domain-containing protein 1 [K17603]
* zfyve1 (118228402): zinc finger FYVE domain-containing protein 1 [K17603]
* igbp1 (118236247): immunoglobulin-binding protein 1 [K17606]
* atg10 (118206668): ubiquitin-like-conjugating enzyme ATG10 isoform X1 [K17888]
* atg14 (118221447): beclin 1-associated autophagy-related key regulator [K17889]
* atg16l1 (118210207): autophagy-related protein 16-1 [K17890]
* 118229457: autophagy-related protein 16-1 [K17890]
* atg2a (118224061): autophagy-related protein 2 [K17906]
* atg2b (118231121): autophagy-related protein 2 [K17906]
* atg9a (118223533): autophagy-related protein 9 [K17907]
* atg9b (118233739): autophagy-related protein 9 [K17907]
* 118216603: WD repeat domain phosphoinositide-interacting protein 2 [K17908]
* wipi1 (118217060): WD repeat domain phosphoinositide-interacting protein 1 isoform X1 [K17908]
* 118227463: activating molecule in BECN1-regulated autophagy protein 1 [K17985]
* nbr1b (118216770): next to BRCA1 gene 1 protein [K17987]
* 118220731: next to BRCA1 gene 1 protein [K17987]
* 118219037: protein kinase C theta type-like isoform X1 [K18052; EC 2.7.11.13]
* prkcq (118231202): protein kinase C theta type isoform X1 [K18052; EC 2.7.11.13]
* mtmr3 (118206624): myotubularin-related protein 3 isoform X1 [K18082; EC 3.1.3.48, 3.1.3.64, 3.1.3.95]
* 118212600: myotubularin-related protein 3-like isoform X1 [K18082; EC 3.1.3.48, 3.1.3.64, 3.1.3.95]
* mtmr4 (118235777): myotubularin-related protein 4 isoform X1 [K18082; EC 3.1.3.48, 3.1.3.64, 3.1.3.95]
* mtmr14 (118211071): myotubularin-related protein 14 isoform X1 [K18086; EC 3.1.3.64, 3.1.3.95]
* atg101 (118235172): autophagy-related protein 101 [K19730]
* optn (118232098): optineurin [K19946]
* vps11 (118235178): vacuolar protein sorting-associated protein 11 [K20179]
* vps16 (118214192): vacuolar protein sorting-associated protein 16 [K20180]
* 118230294: vacuolar protein sorting-associated protein 18 homolog [K20181]
* vps33a (118206897): vacuolar protein sorting-associated protein 33A [K20182]
* vps39 (118225774): Vam6/Vps39-like protein vacuolar protein sorting-associated protein 39 [K20183]
* vps41 (118226088): vacuolar protein sorting-associated protein 41 [K20184]
* si:dkeyp-97e7.9 (118211846): DEP domain-containing mTOR-interacting protein [K20402]
* deptor (118231596): DEP domain-containing mTOR-interacting protein [K20402]
* 118233806: DEP domain-containing mTOR-interacting protein [K20402]
* atg16l2 (118209998): autophagy-related protein 16-2 [K20868]
* 118208834: transcription factor SPT20 homolog isoform X1 [K21245]
* supt20h (118235788): transcription factor SPT20 homolog isoform X1 [K21245]
* nrbf2b (118221714): nuclear receptor-binding factor 2 [K21246]
* tp53inp2b (118207277): tumor protein p53-inducible nuclear protein 2 [K21247]
* vmp1 (118209752): vacuole membrane protein 1 [K21248]
* 118235617: vacuole membrane protein 1 [K21248]
* uvrag (118236034): UV radiation resistance-associated gene protein [K21249]
* tax1bp1b (118222755): Tax1-binding protein 1 [K21347]
* 118233734: Tax1-binding protein 1 [K21347]
* calcoco2 (118221729): calcium-binding and coiled-coil domain-containing protein 2 [K21348]
* ulk1a (118206203): LOW QUALITY PROTEIN: serine\/threonine-protein kinase ULK1a [K21357; EC 2.7.11.1]
* ulk1b (118212902): serine\/threonine-protein kinase ULK1 isoform X1 [K21357; EC 2.7.11.1]
* wdfy3 (118206196): WD repeat and FYVE domain-containing protein 3 [K22262]
* 118212838: WD repeat and FYVE domain-containing protein 3 [K22262]
* wdr45 (118213404): WD repeat-containing protein 45 [K22991]
* wdr45b (118220319): WD repeat-containing protein 45 [K22991]
* plekhm1 (118220930): pleckstrin homology domain-containing family M member 1 [K23282]
* c9orf72 (118228341): guanine nucleotide exchange protein C9orf72 [K23609]
* wdr41 (118212536): WD repeat-containing protein 41 [K23610]
* epg5 (118206250): ectopic P granules protein 5 [K23883]
* gorasp2 (118223429): Golgi reassembly-stacking protein [K26797]
* 118226325: Golgi reassembly-stacking protein [K26797]
* 118234717: Golgi reassembly-stacking protein [K26797]

The pathway described above: Autophagy - animal - Anguilla anguilla (European eel)
KEGG pathway aang04140
Class: Cellular Processes > Transport and catabolism
